L-homocysteine biosynthesis in Filobasidium floriforme

Class: Amino-acid biosynthesis. Proteins placed by automatic annotation (unreviewed entries).

Sub-pathway: L-homocysteine from S-adenosyl-L-homocysteine
Step 1 of 1: adenosylhomocysteinase (EC 3.13.2.1). Genes: FFLO_06492 (A0A8K0JGP5)
  S-adenosyl-L-homocysteine + H2O = L-homocysteine + adenosine [RHEA:21708]
